XMP biosynthesis via de novo pathway in Bifidobacterium choerinum

Class: Purine metabolism. Proteins placed by automatic annotation (unreviewed entries).

Sub-pathway: XMP from IMP
Step 1 of 1: IMP dehydrogenase (EC 1.1.1.205). Genes: guaB (BCHO_0552, A0A087AIA5)
  IMP + NAD(+) + H2O = XMP + NADH + H(+) [RHEA:11708]
